Organism: Allostigmatella aurantiaca. Proteins placed by automatic annotation (unreviewed entries).

Sub-pathway: menaquinol from 1,4-dihydroxy-2-naphthoate
Step 1 of 2: 1,4-dihydroxy-2-naphthoate polyprenyltransferase (EC 2.5.1.74). Genes: menA (SAMN05444354_12951, A0A1H8DE74)
  an all-trans-polyprenyl diphosphate + 1,4-dihydroxy-2-naphthoate + H(+) = a 2-demethylmenaquinol + CO2 + diphosphate [RHEA:26478]
Step 2 of 2: demethylmenaquinone methyltransferase (EC 2.1.1.163). Genes: menG (SAMN05444354_102274, A0A1H7JND9)
  a 2-demethylmenaquinol + S-adenosyl-L-methionine = a menaquinol + S-adenosyl-L-homocysteine + H(+) [RHEA:42640]

Not placed at a step:
Member: o-succinylbenzoate synthase (EC 4.2.1.113). Genes: menC (SAMN05444354_12952, A0A1H8DFM5)
  (1R,6R)-6-hydroxy-2-succinyl-cyclohexa-2,4-diene-1-carboxylate = 2-succinylbenzoate + H2O [RHEA:10196]
Member: 2-succinyl-5-enolpyruvyl-6-hydroxy-3-cyclohexene-1-carboxylic-acid synthase (EC 2.2.1.9). Genes: menD (SAMN05444354_12949, A0A1H8DE15)
  isochorismate + 2-oxoglutarate + H(+) = 5-enolpyruvoyl-6-hydroxy-2-succinyl-cyclohex-3-ene-1-carboxylate + CO2 [RHEA:25593]
Member: 2-succinyl-6-hydroxy-2,4-cyclohexadiene-1-carboxylate synthase (EC 4.2.99.20). Genes: menH (SAMN05444354_12950, A0A1H8DFF9)
  5-enolpyruvoyl-6-hydroxy-2-succinyl-cyclohex-3-ene-1-carboxylate = (1R,6R)-6-hydroxy-2-succinyl-cyclohexa-2,4-diene-1-carboxylate + pyruvate [RHEA:25597]
Member: 1,4-dihydroxy-2-naphthoyl-CoA synthase (EC 4.1.3.36). Genes: menB (SAMN05444354_109182, A0A1H7TVM1)
  2-succinylbenzoyl-CoA + H(+) = 1,4-dihydroxy-2-naphthoyl-CoA + H2O [RHEA:26562]
Other members. Genes: SAMN05444354_110165 (A0A1H7URZ6), SAMN05444354_110167 (A0A1H7US08), SAMN05444354_11115 (A0A1H7VAC2), SAMN05444354_11236 (A0A1H7VVW0)

Pathway: menaquinone biosynthesis (quinol/quinone metabolism) in Allostigmatella aurantiaca.
